AGORA2 Microbacterium paraoxydans 77MFTsu3 2: Valine, leucine, and isoleucine metabolism
Organism: Microbacterium paraoxydans 77MFTsu3 2
38 reactions and 34 genes.
Reactions are grouped by the subsystem they have in other AGORA2 strains.

reaction | equation | compartment | EC | gene rule | PMID
(S)-2-methylbutanoyl-CoA:enzyme N6-(dihydrolipoyl)lysine S-(2-methylbutanoyl)transferase | 2-methylbutanoyl-CoA(4-) + dihydrolipoamide ⇌ S-(2-Methylbutanoyl)-dihydrolipoamide + CoA | cytoplasm | 2.3.1.168 | g.29982.CDS.1282 | -
3-methylbutanoyl-CoA:enzyme N6-(dihydrolipoyl)lysine | dihydrolipoamide + Isovaleryl-CoA ⇌ S-(2-Methylbutanoyl)-dihydrolipoamide + CoA | cytoplasm | 2.3.1.168 | g.29982.CDS.1282 | -
3-hydroxyisobutyryl-CoA hydrolase | (S)-3-Hydroxyisobutyryl-CoA + H2O → 3-hydroxy-2-methylpropanoate + CoA + H+ | cytoplasm | 3.1.2.4 | g.29982.CDS.2757 or g.29982.CDS.2757 | -
3 hydroxyisobutyrate dehydrogenase | 3-hydroxy-2-methylpropanoate + NAD+ → 2-methyl-3-oxopropanoate + H+ + NADH | cytoplasm | 1.1.1.31 | g.29982.CDS.1901 or g.29982.CDS.2310 | -
methylmalonate-semialdehyde dehydrogenase | 2-methyl-3-oxopropanoate + CoA + NAD+ → CO2 + NADH + Propanoyl-CoA | cytoplasm | 1.2.1.27 | g.29982.CDS.2830 | -
(S)-2-methylbutanoyl-CoA:oxygen 2,3-oxidoreductase | 2 2-methylbutanoyl-CoA(4-) + O2 → 2 2-methylcrotonoyl-CoA(4-) + 2 H2O | cytoplasm | 1.3.8.1 | g.29982.CDS.3008 or g.29982.CDS.3268 or g.29982.CDS.2115 | -
acyl-CoA dehydrogenase (Isobutiryl-CoA) | 2 isobutyryl-CoA(4-) + O2 → 2 2-Methylprop-2-enoyl-CoA + 2 H2O | cytoplasm | 1.3.8.1 | g.29982.CDS.2115 or g.29982.CDS.3268 | -
dihydroxy-acid dehydratase (2,3-dihydroxy-3-methylbutanoate) | (R)-2,3-Dihydroxy-3-methylbutanoate → 3-methyl-2-oxobutanoate + H2O | cytoplasm | 4.2.1.9 | 1151126.3.2671.peg | -
3-methyl-2-oxobutanoate synthase | 3-Carboxy-3-hydroxy-4-methylpentanoate + CoA + H+ ⇌ 3-methyl-2-oxobutanoate + Acetyl-CoA + H2O | cytoplasm | 2.3.3.13, 4.1.3.12 | 1151126.3.1158.peg | -
Valine dehydrogenase (NAD+) | H2O + NAD+ + L-valine ⇌ 3-methyl-2-oxobutanoate + H+ + NADH + Ammonium | cytoplasm | 1.4.1.23 | 1151126.3.3037.peg | -
Valine Transaminase | 2-Oxoglutarate + L-valine ⇌ 3-methyl-2-oxobutanoate + L-glutamate | cytoplasm | 2.6.1.42, 2.6.1.6 | 1151126.3.2661_18.peg | -
Isoleucine Transaminase | 2-Oxoglutarate + L-isoleucine ⇌ 3-methyl-2-oxopentanoate + L-glutamate | cytoplasm | 2.6.1.42 | 1151126.3.2661_18.peg | -
Leucine Transaminase | 2-Oxoglutarate + L-leucine ⇌ 4-methyl-2-oxopentanoate + L-glutamate | cytoplasm | 2.6.1.42, 2.6.1.6, 2.6.1.67 | 1151126.3.2661_18.peg | -
2-oxoisovalerate dehydrogenase (acylating; 4-methyl-2-oxopentaoate) | 4-methyl-2-oxopentanoate + CoA + NAD+ ⇌ CO2 + Isovaleryl-CoA + NADH | cytoplasm | 1.2.1.25 | - | -
3-Methylbutanoyl-CoA:(acceptor) 2,3-oxidoreductase | FAD + Isovaleryl-CoA ⇌ 3-methylbut-2-enoyl-CoA(4-) + FADH2 | cytoplasm | 1.3.8.4 | g.29982.CDS.1435 | -
Methylcrotonyl-CoA carboxylase | 3-methylbut-2-enoyl-CoA(4-) + ATP + Bicarbonate ⇌ trans-3-methylglutaconyl-CoA(5-) + ADP + H+ + phosphate | cytoplasm | 6.4.1.4 | g.29982.CDS.647 or (g.29982.CDS.545 and unknown gene) | -
2-methylpropanoyl-coa[c]:enzyme N6-(dihydrolipoyl)lysine | dihydrolipoamide + isobutyryl-CoA(4-) ⇌ S-(2-Methylpropanoyl)-dihydrolipoamide + CoA | cytoplasm | 2.3.1.168 | g.29982.CDS.1282 | -
(2R,3S)-3-methylmalate:NAD+ oxidoreductase | D-erythro-3-Methylmalate + NAD+ → 2-Oxobutanoate + CO2 + NADH | cytoplasm | - | 1151126.3.2662.peg | -
(S)-2-Aceto-2-hydroxybutanoate pyruvate-lyase (carboxylating) | 2-Oxobutanoate + Hydroxy ethyl Thiamin diphosphate ⇌ (S)-2-Aceto-2-hydroxybutanoate + Thiamine diphosphate | cytoplasm | 2.2.1.6 | 1151126.3.2669_7.peg or 1151126.3.2670_6.peg | -
(S)-2-Aceto-2-hydroxybutanoate isomerase | (S)-2-Aceto-2-hydroxybutanoate ⇌ (R)-3-Hydroxy-3-methyl-2-oxopentanoate | cytoplasm | 1.1.1.86, 5.4.99.3 | g.29982.CDS.2443 or g.29982.CDS.2443 | -
(R)-2,3-Dihydroxy-3-methylpentanoate:NADP+ oxidoreductase | (R)-2,3-Dihydroxy-3-methylpentanoate + NADP+ ⇌ (R)-3-Hydroxy-3-methyl-2-oxopentanoate + H+ + NADPH | cytoplasm | 1.1.1.86 | g.29982.CDS.2443 or g.29982.CDS.2443 | -
ketol-acid reductoisomerase (2-Acetolactate) | (S)-2-Aceto-2-hydroxybutanoate + H+ + NADPH ⇌ (R)-2,3-Dihydroxy-3-methylpentanoate + NADP+ | cytoplasm | 1.1.1.86 | 1151126.3.2668.peg | -
Dihydroxy-acid dehydratase (2,3-dihydroxy-3-methylpentanoate) | (R)-2,3-Dihydroxy-3-methylpentanoate → 3-methyl-2-oxopentanoate + H2O | cytoplasm | 4.2.1.9 | 1151126.3.2671.peg | -
pyruvatethiamin diphosphate acetaldehydetransferase | H+ + Pyruvate + Thiamine diphosphate → CO2 + Hydroxy ethyl Thiamin diphosphate | cytoplasm | 2.2.1.6 | 1151126.3.peg.2669 or 1151126.3.peg.2670 | -
2-Acetolactate pyruvate-lyase (carboxylating) | (S)-2-Acetolactate + Thiamine diphosphate ⇌ Hydroxy ethyl Thiamin diphosphate + Pyruvate | cytoplasm | 2.2.1.6 | 1151126.3.2669_7.peg or 1151126.3.2670_6.peg | -
Lipoamide synthase | S-Acetyldihydrolipoamide + Thiamine diphosphate → Hydroxy ethyl Thiamin diphosphate + lipoamide | cytoplasm | 1.2.4.1 | g.29982.CDS.1919 or ((g.29982.CDS.2325 or g.29982.CDS.1242) and (g.29982.CDS.2329 or g.29982.CDS.1890)) | -
3-isopropylmalate dehydrogenase (EC 1.1.1.85) | 3-Carboxy-2-hydroxy-4-methylpentanoate + NAD+ ⇌ 3-Carboxy-4-methyl-2-oxopentanoate + H+ + NADH | cytoplasm | 1.1.1.85 | 1151126.3.2662.peg | -
2-Oxo-4-methyl-3-carboxypentanoate decarboxylation | 3-Carboxy-4-methyl-2-oxopentanoate + H+ → 4-methyl-2-oxopentanoate + CO2 | cytoplasm | 1.1.1.85 | - | -
3-isopropylmalate dehydratase | 3-Carboxy-2-hydroxy-4-methylpentanoate ⇌ 2-Isopropylmaleate + H2O | cytoplasm | 4.2.1.33 | 1151126.3.2645_16.peg or 1151126.3.2646_15.peg | -
2-isopropylmalate hydratase | 2-Isopropylmaleate + H2O ⇌ 3-Carboxy-3-hydroxy-4-methylpentanoate | cytoplasm | 4.2.1.33 | 1151126.3.2645_16.peg or 1151126.3.2646_15.peg | -
ketol-acid reductoisomerase (2,3-dihydroxy-3-methylbutanoate) | (R)-2,3-Dihydroxy-3-methylbutanoate + NADP+ ⇌ (S)-2-Acetolactate + H+ + NADPH | cytoplasm | 1.1.1.86 | 1151126.3.2668.peg | -
(S)-2-Acetolactate isomerase | (S)-2-Acetolactate ⇌ 2-Oxo-3-hydroxyisovalerate | cytoplasm | 5.4.99.3, 1.1.1.86 | 1151126.3.2668.peg | -
ketol-acid reductoisomerase (2,3-dihydroxy-3-methylbutanoate) | (R)-2,3-Dihydroxy-3-methylbutanoate + NADP+ ⇌ 2-Oxo-3-hydroxyisovalerate + H+ + NADPH | cytoplasm | 1.1.1.86 | 1151126.3.2668.peg | -
L-leucine:NAD+ oxidoreductase(deaminating) irreversible | H2O + L-leucine + NAD+ → 4-methyl-2-oxopentanoate + H+ + NADH + Ammonium | cytoplasm | - | 1151126.3.3037.peg | -
ile-L[c]:nad[c]+ oxidoreductase(deaminating) irreversible | H2O + L-isoleucine + NAD+ → 3-methyl-2-oxopentanoate + H+ + NADH + Ammonium | cytoplasm | - | 1151126.3.3037.peg | -
2-Methylacetyl-CoA thiolase | 2-methylacetoacetyl-CoA(4-) + CoA → Acetyl-CoA + Propanoyl-CoA | cytoplasm | 2.3.1.16 | g.29982.CDS.1437 or g.29982.CDS.2692 or g.29982.CDS.1974 | -
methylmalonate-semialdehyde dehydrogenase (malonic semialdehyde) | CoA + 3-oxopropanoate + NAD+ → Acetyl-CoA + CO2 + NADH | cytoplasm | 1.2.1.27 | g.29982.CDS.2830 | -
3-oxoacid CoA-transferase (Succinyl-CoA: acetoacetate) | Acetoacetate + Succinyl-CoA → Acetoacetyl-CoA + Succinate | cytoplasm | 2.8.3.5 | g.29982.CDS.2791 or g.29982.CDS.2265 | -

Genes: g.29982.CDS.2443, g.29982.CDS.1282, g.29982.CDS.2757, 1151126.3.1158.peg, 1151126.3.2669_7.peg, 1151126.3.2670_6.peg, 1151126.3.peg.2669, 1151126.3.peg.2670, g.29982.CDS.3008, g.29982.CDS.3268, g.29982.CDS.2115, g.29982.CDS.1435, 1151126.3.2668.peg, 1151126.3.2671.peg, g.29982.CDS.1901, g.29982.CDS.2310, 1151126.3.2661_18.peg, 1151126.3.2662.peg, 1151126.3.2645_16.peg, 1151126.3.2646_15.peg, 1151126.3.3037.peg, g.29982.CDS.1919, g.29982.CDS.2325, g.29982.CDS.1242, g.29982.CDS.2329, g.29982.CDS.1890, g.29982.CDS.1437, g.29982.CDS.2692, g.29982.CDS.1974, g.29982.CDS.647, g.29982.CDS.545, g.29982.CDS.2830, g.29982.CDS.2791, g.29982.CDS.2265